A KEGG organism pathway
Organism: Aureibacter tunicatorum (Prokaryotes > Bacteria > Bacteroidota > Aureibacter)
The steps and any description are KEGG's general ones. This genome's genes are matched to them by orthology.

Reactions
* 1,3,4,6-Tetrachloro-1,4-cyclohexadiene => 2,4,5-Trichloro-2,5-cyclohexadiene-1-ol. 1,3,4,6-Tetrachloro-1,4-cyclohexadiene + H2O <=> 2,4,5-Trichloro-2,5-cyclohexadiene-1-ol + Hydrochloric acid (R05369, EC 3.8.1.5). Catalysed by haloalkane dehalogenase: dhmA (AUTU_06300).
* 2,4,5-Trichloro-2,5-cyclohexadiene-1-ol => 2,5-Dichloro-2,5-cyclohexadiene-1,4-diol. 2,4,5-Trichloro-2,5-cyclohexadiene-1-ol + H2O <=> 2,5-Dichloro-2,5-cyclohexadiene-1,4-diol + Hydrochloric acid (R05370, EC 3.8.1.5). Catalysed by haloalkane dehalogenase: dhmA.
* Chloroacetic acid => Glycolate. Chloroacetic acid + H2O <=> Glycolate + Hydrochloric acid (R05287, EC 3.8.1.2). Catalysed by 2-haloacid dehalogenase: AUTU_30100.
* beta-1,2,3,4,5,6-Hexachlorocyclohexane => beta-2,3,4,5,6-Pentachlorocyclohexanol. beta-1,2,3,4,5,6-Hexachlorocyclohexane + H2O <=> beta-2,3,4,5,6-Pentachlorocyclohexanol + Hydrochloric acid (R07669, EC 3.8.1.5). Catalysed by haloalkane dehalogenase: dhmA.
* beta-2,3,4,5,6-Pentachlorocyclohexanol => beta-2,3,5,6-Tetrachloro-1,4-cyclohexanediol. beta-2,3,4,5,6-Pentachlorocyclohexanol + H2O <=> beta-2,3,5,6-Tetrachloro-1,4-cyclohexanediol + Hydrochloric acid (R07670, EC 3.8.1.5). Catalysed by haloalkane dehalogenase: dhmA.

This pathway is Chlorocyclohexane and chlorobenzene degradation - Aureibacter tunicatorum.
KEGG pathway atk00361
Class: Metabolism > Xenobiotics biodegradation and metabolism
